Organism: Mus musculus
Source: Rat Genome Database disease ontology annotations
Evidence codes: ISO sequence orthology

Genes annotated directly (1):
- Mfn2 (mitofusin 2): ISO from OMIM; ISO from ClinVar PMID:16043786

Disease: Charcot-Marie-Tooth Disease Type 6A
Identifier: DOID:9007697
Synonyms: Charcot-Marie-Tooth disease 6A; CMT6A; hereditary motor and sensory neuropathy, type VIA; hereditary motor and sensory neuropathy, type VIA, with optic atrophy; HMSN6A; HMSN VIA
Parent terms: is a Charcot-Marie-Tooth disease type 6
